# Cell wall organisation > lignin

Organism: Allium sativum
Source: MapMan bin assignment (PLAZA 5.0)

Cell wall organisation > lignin > monolignol biosynthesis (31):
Asa0G01959, Asa0G02606, Asa1G00317, Asa1G04425, Asa2G00330, Asa2G02426, Asa2G02435, Asa2G02803, Asa2G02806, Asa2G03056, Asa2G03057, Asa2G05384, Asa3G03317, Asa3G03328, Asa3G04424, Asa4G03690, Asa5G02204, Asa5G02902, Asa5G04103, Asa5G04152, Asa5G04659, Asa5G04957, Asa5G05327, Asa6G01949, Asa6G05709,
Asa6G05710, Asa6G06059, Asa7G03646, Asa7G04348, Asa7G06856, Asa8G04961

Cell wall organisation > lignin > monolignol conjugation and polymerization (10):
Asa3G01347 Asa1G00531 Asa6G04974 Asa5G02646 Asa2G01537 Asa5G02611 Asa5G02649 Asa8G05416 Asa8G05423 Asa8G05419

Identifier: 21.6
Parent bin: Cell wall organisation
Child terms with annotated genes: Cell wall organisation > lignin > monolignol biosynthesis (31); Cell wall organisation > lignin > monolignol conjugation and polymerization (10)
